L-asparagine biosynthesis II

Organism: Oryza punctata
Source: OpunctataCyc enzyme list, placed on PMN pathways by enzyme name (computationally predicted pathway/genome database)

Identifier: ASPARAGINESYN-PWY
Synonyms: L-asparagine - L-aspartate pathway
Pathway class: L-asparagine Biosynthesis
Part of: superpathway of L-asparagine biosynthesis
Evidence in the reference record: experimental

Reactions in order:
1. ATP + L-aspartate + ammonium => diphosphate + AMP + L-asparagine + H+ (EC 6.3.1.1; ASNSYNA-RXN)
   enzyme: asparagine synthetase, encoded by OPUNC03G13040, OPUNC12G15120, OPUNC06G09720

Genes (3): OPUNC03G13040, OPUNC12G15120, OPUNC06G09720
